Organism: Hymenobacter lapidiphilus. Proteins placed by automatic annotation (unreviewed entries).

Sub-pathway: L-alanine and anthranilate from L-kynurenine
Step 1 of 1: kynureninase (EC 3.7.1.3). Genes: kynU (HW554_10325, A0A7Y7U5C9)
  3-hydroxy-L-kynurenine + H2O = 3-hydroxyanthranilate + L-alanine + H(+) [RHEA:25143]
  L-kynurenine + H2O = anthranilate + L-alanine + H(+) [RHEA:16813]

Pathway: L-kynurenine degradation (amino-acid degradation) in Hymenobacter lapidiphilus.
